# Fbxo7
Organism: Rattus norvegicus (translated from human by orthology)
Evidence: text mining, prediction, high-throughput screens or automatic expansion of pathway diagrams; not curated as such by hand
Identifier: Q68FS3
Protein name: F-box only protein 7

Text-mined or predicted regulation:
Transcription factors without a cited paper, each regulates transcription of Fbxo7: A0A8I6AE94 [ReMap, DoRothEA confidence D]; E2f4, Egr1, Ets1, Hnf4a, Mitf, Tfap2c [PAZAR, DoRothEA confidence D]; Fos [JASPAR, PAZAR, DoRothEA confidence C]